Pathway: Longevity regulating pathway - multiple species - Xiphias gladius (swordfish)
KEGG pathway xgl04213
Organism: Xiphias gladius (swordfish) (Eukaryotes > Animals > Fishes > other Teleostei)
The steps and any description are KEGG's general ones. This genome's genes are matched to them by orthology.
Class: Organismal Systems > Aging

Aging is a complex process of accumulation of molecular, cellular, and organ damage, leading to loss of function and increased vulnerability to disease and death. Despite the complexity of aging, recent work has shown that dietary restriction (DR) and genetic down-regulation of nutrient-sensing pathways, namely IIS (insulin/insulin-like growth factor signalling) and TOR (target-of- rapamycin) can substantially increase healthy life span of laboratory model organisms. These nutrient signaling pathways are conserved in various organisms. In worms, flies, and mammals, DR reduces signalling through IIS/TOR pathways, deactivating the PI3K/Akt/TOR intracellular signalling cascade and consequently activating the antiaging FOXO family transcription factor(s). In yeast, the effects of DR on life- span extension are associated with reduced activities of the TOR/Sch9 and Ras/PKA pathways and require the serine-threonine kinase Rim15 and transcription factors Gis1 and Msn2/4. These transcription factors (FOXO, DAF-16, Gis1, and Msn2/4) transactivate genes involved in resistance to oxidative stress, energy metabolism, DNA damage repair, glucose metabolism, autophagy and protection of proteins by chaperones.

[Interactions and regulation (reference wiring, genes placed by orthology)]
- Key: -> activation, -| inhibition, => induced expression, =| repressed expression, --- binding, -+- dissociation, ..> indirect effect, -/- lost interaction, ... state change.
- insb/120802773 [INS]/120802802 [INS] -> insrb/insra
- insrb/insra -> irs4b group (irs4b, irs2b, si:ch73-335l21.1, si:ch211-284e13.4, 120798246 [IRS2])
- irs4b group -> pik3cb group (pik3cb, pik3cd, pik3r3b, pik3r2, pik3r1, 120791340 [PIK3CA_B_D], 120797016 [PIK3CA_B_D], 120799023 [PIK3CA_B_D], 120790713 [PIK3R1_2_3], 120799460 [PIK3R1_2_3], 120805057 [PIK3R1_2_3])
- pik3cb group -> Phosphatidylinositol-3,4,5-trisphosphate
- Phosphatidylinositol-3,4,5-trisphosphate -> akt2 group (akt2, akt1, akt3a, akt3b, 120802926 [AKT])
- akt2 group -> adcy2a group (adcy2a, adcy2b, adcy3a, adcy5, adcy7, adcy8, adcy9a, 120790683 [ADCY1], 120799286 [ADCY1], 120788970 [ADCY3], 120803470 [ADCY6], 120803484 [ADCY6], si:dkey-206f10.1, 120798356 [ADCY8], 120783409 [ADCY9])
- akt2 group -| foxo1a group (foxo1a, foxo6b, foxo3b, foxo3a, 120802771 [FOXO1]) (phosphorylation)
- akt2 group -> mtor/rptor/akt1s1 (phosphorylation)
- akt2 group -> prkaa2 group (prkaa2, prkaa1, prkab2, prkab1b, prkab1a, prkag3a, prkag3b, 120789744 [PRKAG], 120798758 [PRKAG], 120807405 [PRKAG]) (indirect effect)
- adcy2a group -> 3',5'-Cyclic AMP
- 3',5'-Cyclic AMP -> prkacaa group (prkacaa, prkacba, prkacbb, prkacab)
- prkacaa group -| foxo1a group (phosphorylation)
- foxo1a group => sod2; cat; atg5
- prkaa2 group -| mtor/rptor/akt1s1
- mtor/rptor/akt1s1 -> rps6kb1a/120792170 [RPS6KB]/120800006 [RPS6KB] (phosphorylation)
- igf1/igf3 -> igf1ra/120790593 [IGF1R]
- igf1ra/120790593 [IGF1R] -> kras/120792735 [HRAS]/zgc:55558
- kras/120792735 [HRAS]/zgc:55558 -> pik3cb group
- insb group (insb, igf1, igf3, 120802773 [INS], 120802802 [INS]) -> igf1ra/120790593 [IGF1R]
- igf1ra/120790593 [IGF1R] -> si:ch73-335l21.1/si:ch211-284e13.4; pik3cb group
- si:ch73-335l21.1/si:ch211-284e13.4 -> pik3cb group
- akt2 group -| foxo6b/foxo3b/foxo3a (phosphorylation)
- akt2 group -> mtor/rptor (phosphorylation)
- foxo6b/foxo3b/foxo3a => sod2/sod1; hsc70 group (hsc70, hspa8b, hspa1b, 120788238 [HSPA1_6_8], 120802580 [HSPA1_6_8], 120803143 [HSPA1_6_8], 120806896 [HSPA1_6_8], 120802210 [CRYAB])
- mtor/rptor -> rps6kb1a/120792170 [RPS6KB]/120800006 [RPS6KB] (phosphorylation)
- mtor/rptor -| eif4ebp2
- eif4ebp2 => sod2/sod1; hsc70 group
- sirt1 -> foxo1a group
- prkaa2 group -| mtor/rptor
- hdac1/120789162 [HDAC1_2]/120795513 [HDAC1_2] -| sirt1 (indirect effect)
- insrb/insra -> si:ch73-335l21.1/si:ch211-284e13.4; pik3cd group (pik3cb, pik3cd, 120791340 [PIK3CA_B_D], 120797016 [PIK3CA_B_D], 120799023 [PIK3CA_B_D])
- si:ch73-335l21.1/si:ch211-284e13.4 -> pik3cd group
- pik3cd group -> Phosphatidylinositol-3,4,5-trisphosphate
- rps6kb1a/120792170 [RPS6KB]/120800006 [RPS6KB] -| foxa2/120788818 [FOXA2]
- foxa2/120788818 [FOXA2] => sod2; cat
- foxo6b/foxo3b/foxo3a => sod2; cat
- sirt1 -> foxo6b/foxo3b/foxo3a

[Genes]
- 120791340: phosphatidylinositol-4,5-bisphosphate 3-kinase catalytic subunit alpha/beta/delta [K00922; EC 2.7.1.153]
- pik3cb (120791909): phosphatidylinositol 4,5-bisphosphate 3-kinase catalytic subunit beta isoform [K00922; EC 2.7.1.153]
- 120797016: phosphatidylinositol-4,5-bisphosphate 3-kinase catalytic subunit alpha/beta/delta [K00922; EC 2.7.1.153]
- 120799023: phosphatidylinositol-4,5-bisphosphate 3-kinase catalytic subunit alpha/beta/delta [K00922; EC 2.7.1.153]
- pik3cd (120804015): phosphatidylinositol 4,5-bisphosphate 3-kinase catalytic subunit delta isoform isoform X1 [K00922; EC 2.7.1.153]
- 120790713: phosphoinositide-3-kinase regulatory subunit alpha/beta/delta [K02649]
- pik3r3b (120791111): phosphoinositide-3-kinase, regulatory subunit 3b (gamma) isoform X1 [K02649]
- pik3r2 (120799080): phosphatidylinositol 3-kinase regulatory subunit beta [K02649]
- 120799460: phosphoinositide-3-kinase regulatory subunit alpha/beta/delta [K02649]
- 120805057: phosphoinositide-3-kinase regulatory subunit alpha/beta/delta [K02649]
- pik3r1 (120806252): phosphatidylinositol 3-kinase regulatory subunit alpha isoform X1 [K02649]
- 120792735: GTPase HRas [K02833]
- hsc70 (120783772): heat shock cognate 71 kDa protein [K03283]
- 120788238: heat shock 70 kDa protein 1 [K03283]
- hspa8b (120791621): LOW QUALITY PROTEIN: heat shock protein family A (Hsp70) member 8b [K03283]
- 120802580: heat shock cognate 70 kDa protein [K03283]
- 120803143: heat shock cognate 71 kDa protein-like [K03283]
- hspa1b (120803687): heat shock 70 kDa protein 1B [K03283]
- 120806896: LOW QUALITY PROTEIN: heat shock 70 kDa protein 1-like [K03283]
- clpb (120792021): ATP-dependent Clp protease ATP-binding subunit ClpB [K03695]
- cat (120793108): catalase isoform X1 [K03781; EC 1.11.1.6]
- prkacaa (120784329): protein kinase, cAMP-dependent, catalytic, alpha, genome duplicate a isoform X1 [K04345; EC 2.7.11.11]
- prkacba (120790764): protein kinase, cAMP-dependent, catalytic, beta a isoform X1 [K04345; EC 2.7.11.11]
- prkacbb (120799292): protein kinase, cAMP-dependent, catalytic, beta b isoform X1 [K04345; EC 2.7.11.11]
- prkacab (120800956): cAMP-dependent protein kinase catalytic subunit alpha [K04345; EC 2.7.11.11]
- akt2 (120791894): RAC-beta serine/threonine-protein kinase isoform X1 [K04456; EC 2.7.11.1]
- akt1 (120795320): RAC-alpha serine/threonine-protein kinase [K04456; EC 2.7.11.1]
- akt3a (120796885): RAC-gamma serine/threonine-protein kinase [K04456; EC 2.7.11.1]
- akt3b (120799943): RAC-gamma serine/threonine-protein kinase [K04456; EC 2.7.11.1]
- 120802926: RAC-beta serine/threonine-protein kinase-like [K04456; EC 2.7.11.1]
- insb (120785499): preproinsulin b [K04526]
- 120802773: insulin [K04526]
- 120802802: insulin [K04526]
- insrb (120791188): insulin receptor b isoform X1 [K04527; EC 2.7.10.1]
- insra (120798578): insulin receptor a [K04527; EC 2.7.10.1]
- sod2 (120789314): superoxide dismutase, Fe-Mn family [K04564; EC 1.15.1.1]
- sod1 (120803066): superoxide dismutase, Cu-Zn family [K04565; EC 1.15.1.1]
- 120792170: ribosomal protein S6 kinase beta-1-like [K04688; EC 2.7.11.1]
- 120800006: ribosomal protein S6 kinase beta-2-like [K04688; EC 2.7.11.1]
- rps6kb1a (120802434): ribosomal protein S6 kinase beta-1 isoform X1 [K04688; EC 2.7.11.1]
- 120790593: insulin-like growth factor 1 receptor [K05087; EC 2.7.10.1]
- igf1ra (120793054): insulin-like growth factor 1a receptor isoform X1 [K05087; EC 2.7.10.1]
- igf1 (120800043): insulin-like growth factor 1 [K05459]
- igf3 (120804563): insulin-like growth factor 1 [K05459]
- hdac1 (120786688): histone deacetylase 1 isoform X1 [K06067; EC 3.5.1.98]
- 120789162: histone deacetylase 2 [K06067; EC 3.5.1.98]
- 120795513: probable histone deacetylase 1-B isoform X1 [K06067; EC 3.5.1.98]
- irs4b (120797646): insulin receptor substrate 2 [K07187]
- 120798246: insulin receptor substrate 2 [K07187]
- irs2b (120801245): insulin receptor substrate 2 [K07187]
- prkaa2 (120790754): 5'-AMP-activated protein kinase catalytic subunit alpha-2 [K07198; EC 2.7.11.31]
- prkaa1 (120806359): 5'-AMP-activated protein kinase catalytic subunit alpha-1 [K07198; EC 2.7.11.31]
- prkab2 (120798719): 5'-AMP-activated protein kinase subunit beta-2 [K07199]
- prkab1b (120805681): 5'-AMP-activated protein kinase subunit beta-1b [K07199]
- prkab1a (120806505): 5'-AMP-activated protein kinase subunit beta-1a isoform X1 [K07199]
- 120789744: 5'-AMP-activated protein kinase, regulatory gamma subunit [K07200]
- prkag3a (120797905): 5'-AMP-activated protein kinase subunit gamma-1 isoform X1 [K07200]
- 120798758: 5'-AMP-activated protein kinase, regulatory gamma subunit [K07200]
- prkag3b (120801480): 5'-AMP-activated protein kinase subunit gamma-3b [K07200]
- 120807405: 5'-AMP-activated protein kinase, regulatory gamma subunit [K07200]
- foxo1a (120791906): forkhead box protein O1-A [K07201]
- 120802771: forkhead box protein O1 [K07201]
- mtor (120803615): serine/threonine-protein kinase mTOR isoform X1 [K07203; EC 2.7.11.1]
- rptor (120799911): regulatory-associated protein of mTOR isoform X1 [K07204]
- kras (120793826): GTPase KRas isoform X1 [K07827]
- zgc:55558 (120806506): GTPase KRas [K07827]
- 120788818: forkhead box protein A2, hepatocyte nuclear factor 3-beta [K08035]
- foxa2 (120795565): forkhead box protein A2, hepatocyte nuclear factor 3-beta [K08035]
- 120790683: adenylate cyclase type 1-like [K08041; EC 4.6.1.1]
- 120799286: adenylate cyclase type 1-like isoform X1 [K08041; EC 4.6.1.1]
- adcy2a (120783631): adenylate cyclase type 2 [K08042; EC 4.6.1.1]
- adcy2b (120786774): adenylate cyclase type 2b isoform X1 [K08042; EC 4.6.1.1]
- adcy3a (120783866): adenylate cyclase type 3 [K08043; EC 4.6.1.1]
- 120788970: adenylate cyclase 3 [K08043; EC 4.6.1.1]
- adcy5 (120801527): adenylate cyclase type 5 isoform X1 [K08045; EC 4.6.1.1]
- 120803470: adenylate cyclase type 6-like [K08046; EC 4.6.1.1]
- 120803484: adenylate cyclase type 6-like [K08046; EC 4.6.1.1]
- adcy7 (120789257): adenylate cyclase type 7 isoform X1 [K08047; EC 4.6.1.1]
- si:dkey-206f10.1 (120788729): adenylate cyclase type 8 [K08048; EC 4.6.1.1]
- 120798356: LOW QUALITY PROTEIN: adenylate cyclase type 8-like [K08048; EC 4.6.1.1]
- adcy8 (120799361): adenylate cyclase type 8 isoform X1 [K08048; EC 4.6.1.1]
- 120783409: adenylate cyclase type 9-like [K08049; EC 4.6.1.1]
- adcy9a (120799900): adenylate cyclase type 9 [K08049; EC 4.6.1.1]
- atg5 (120784189): autophagy protein 5 isoform X1 [K08339]
- foxo6b (120786726): forkhead box protein O3 [K09408]
- foxo3b (120788995): forkhead box protein O3 [K09408]
- foxo3a (120795222): forkhead box protein O3 [K09408]
- 120802210: alpha-crystallin B chain-like [K09542]
- sirt1 (120796605): NAD-dependent protein deacetylase sirtuin 1 [K11411; EC 2.3.1.286]
- si:ch73-335l21.1 (120797377): LOW QUALITY PROTEIN: insulin receptor substrate 1-B [K16172]
- si:ch211-284e13.4 (120802170): insulin receptor substrate 1-B [K16172]
- akt1s1 (120787846): uncharacterized protein akt1s1 [K16184]
- eif4ebp2 (120796864): eukaryotic translation initiation factor 4E binding protein 2 [K18644]
